L-proline degradation into L-glutamate in Lentinus tigrinus ALCF2SS1-6

Class: Amino-acid degradation. Proteins placed by automatic annotation (unreviewed entries).

Sub-pathway: L-glutamate from L-proline
Step 2 of 2: L-glutamate gamma-semialdehyde dehydrogenase (EC 1.2.1.88). Genes: L227DRAFT_589819 (A0A5C2STT0)
  L-glutamate 5-semialdehyde + NAD(+) + H2O = L-glutamate + NADH + 2 H(+) [RHEA:30235]
